A KEGG organism pathway
Organism: Planococcus faecalis (Prokaryotes > Bacteria > Bacilli > Planococcus)
The steps and any description are KEGG's general ones. This genome's genes are matched to them by orthology.

Interactions and regulation (reference wiring, genes placed by orthology):
- AJGP001_14290 [luxS] is linked to R-THMF (relation type not given).
- AJGP001_14015 [spo0F] activates AJGP001_07990 [spo0A] by phosphorylation.
- AJGP001_07260 [spo0B] activates AJGP001_07990 [spo0A] by phosphorylation.

Genes:
- AJGP001_14290: S-ribosylhomocysteine lyase [K07173; EC 4.4.1.21]
- AJGP001_11075: RNA chaperone Hfq [K03666]
- AJGP001_01455: anthranilate synthase component I [K01657; EC 4.1.3.27]
- AJGP001_01460: aminodeoxychorismate/anthranilate synthase component II [K01658; EC 4.1.3.27]
- AJGP001_04395: phenazine biosynthesis protein PhzF [K06998; EC 5.3.3.17]
- AJGP001_15930: DNA-binding response regulator [K07667]
- AJGP001_08570: ABC transporter substrate-binding protein [K02055]
- AJGP001_16320: ABC transporter substrate-binding protein [K02055]
- AJGP001_08580: ABC transporter permease [K02053]
- AJGP001_16305: ABC transporter permease [K02053]
- AJGP001_08575: ABC transporter permease [K02054]
- AJGP001_16310: ABC transporter permease [K02054]
- AJGP001_08585: ABC transporter [K02052]
- AJGP001_16300: ABC transporter ATP-binding protein [K02052]
- AJGP001_12760: MBL fold metallo-hydrolase [K13075; EC 3.1.1.81]
- AJGP001_03810: hypothetical protein [K01897; EC 6.2.1.3]
- AJGP001_05425: long-chain fatty acid--CoA ligase [K01897; EC 6.2.1.3]
- AJGP001_06965: long-chain fatty acid--CoA ligase [K01897; EC 6.2.1.3]
- AJGP001_08620: AMP-dependent synthetase [K01897; EC 6.2.1.3]
- AJGP001_09605: cAMP-binding protein [K10914]
- AJGP001_01520: GTP cyclohydrolase [K01497; EC 3.5.4.25]
- AJGP001_01515: riboflavin biosynthesis protein RibD [K11752; EC 3.5.4.26, 1.1.1.193]
- AJGP001_01275: peptide ABC transporter substrate-binding protein [K15580]
- AJGP001_12405: peptide ABC transporter substrate-binding protein [K15580]
- AJGP001_01280: peptide ABC transporter permease [K15581]
- AJGP001_12400: peptide ABC transporter permease [K15581]
- AJGP001_01285: peptide ABC transporter permease [K15582]
- AJGP001_12395: peptide ABC transporter permease [K15582]
- AJGP001_01290: peptide ABC transporter ATP-binding protein [K15583]
- AJGP001_12390: ABC transporter ATP-binding protein [K15583]
- AJGP001_12385: ABC transporter ATP-binding protein [K10823]
- AJGP001_01560: ABC transporter substrate-binding protein [K02035]
- AJGP001_04945: ABC transporter substrate-binding protein [K02035]
- AJGP001_12420: oligopeptide ABC transporter substrate-binding protein [K02035]
- AJGP001_14720: glutathione ABC transporter substrate-binding protein [K02035]
- AJGP001_16990: glutathione ABC transporter substrate-binding protein [K02035]
- AJGP001_17040: glutathione ABC transporter substrate-binding protein [K02035]
- AJGP001_04950: peptide ABC transporter permease [K02033]
- AJGP001_12430: peptide ABC transporter permease [K02033]
- AJGP001_14730: peptide ABC transporter permease [K02033]
- AJGP001_17000: peptide ABC transporter permease [K02033]
- AJGP001_04955: peptide ABC transporter permease [K02034]
- AJGP001_12425: peptide ABC transporter permease [K02034]
- AJGP001_14725: diguanylate cyclase [K02034]
- AJGP001_16995: diguanylate cyclase [K02034]
- AJGP001_04935: ABC transporter ATP-binding protein [K02031]
- AJGP001_12440: dipeptide/oligopeptide/nickel ABC transporter ATP-binding protein [K02031]
- AJGP001_14715: peptide ABC transporter ATP-binding protein [K02031]
- AJGP001_17005: peptide ABC transporter ATP-binding protein [K02031]
- AJGP001_04940: ABC transporter ATP-binding protein [K02032]
- AJGP001_12435: ABC transporter ATP-binding protein [K02032]
- AJGP001_14710: peptide ABC transporter substrate-binding protein [K02032]
- AJGP001_02550: OxaA precursor [K03217]
- AJGP001_17340: OxaA precursor [K03217]
- AJGP001_05445: competence protein [K02250]
- AJGP001_13405: hypothetical protein [K02250]
- AJGP001_07315: protein translocase subunit SecDF [K12257]
- AJGP001_00555: preprotein translocase subunit SecE [K03073]
- AJGP001_05640: preprotein translocase subunit SecG [K03075]
- AJGP001_00775: preprotein translocase subunit SecY [K03076]
- AJGP001_07305: preprotein translocase subunit YajC [K03210]
- AJGP001_12580: preprotein translocase subunit SecA [K03070; EC 7.4.2.8]
- AJGP001_13000: accessory Sec system translocase SecA2 [K03070; EC 7.4.2.8]
- AJGP001_11415: signal recognition particle-docking protein FtsY [K03110]
- AJGP001_11405: signal recognition particle protein [K03106; EC 3.6.5.4]
- AJGP001_12625: DNA-binding response regulator [K07692]
- AJGP001_14015: two-component system response regulator [K02490]
- AJGP001_07260: sporulation protein [K06375; EC 2.7.-.-]
- AJGP001_07990: sporulation transcription factor Spo0A [K07699]
- AJGP001_12680: transcriptional regulator [K20480]

Name of this pathway: Quorum sensing - Planococcus faecalis
KEGG pathway pfae02024
Class: Cellular Processes > Cellular community - prokaryotes

Quorum sensing (QS) is a regulatory system that allows bacteria to share information about cell density and adjust gene expression accordingly. All QS bacteria produce and release chemical signal molecules called autoinducers (AIs) that increase in concentration as a function of cell density. The most commonly studied AIs belong to one of the following three categories: acylated homoserine lactones, also referred to as AI-1, used by Gram-negative bacteria; peptide signals, used by Gram-positive bacteria; and AI-2, used by both Gram-negative and Gram-positive bacteria. QS can be divided into at least 4 steps: production of AIs by the bacterial cell; release of AIs, either actively or passively, into the surrounding environment; recognition of AIs by specific receptors; and leading to changes in gene regulation once they exceed a threshold concentration. The processes controlled by QS include virulence, competence, conjugation, antibiotic production, motility, sporulation, and biofilm formation.
